Organism: Homo sapiens
Evidence: text mining, prediction, high-throughput screens or automatic expansion of pathway diagrams; not curated as such by hand

Text-mined or predicted regulation:
1. Transcription factors without a cited paper, each regulates transcription of [this gene product]: CTCF, E2F4, EGR1, ESR1, ETS1, FOS, FOXA1, GATA3, HNF4A, MITF, STAT1, TFAP2C [PAZAR, DoRothEA confidence D]; FOXJ2, HMGN3, ZHX2 [ReMap, DoRothEA confidence D]; ZKSCAN1 [HOCOMOCO, ReMap, DoRothEA confidence C]

Target: WHRN
Identifier: Q9P202
Protein name: Whirlin